Streptomycin biosynthesis - Nocardia otitidiscaviarum
KEGG pathway nod00521
Organism: Nocardia otitidiscaviarum (Prokaryotes > Bacteria > Actinomycetota > Nocardia)
Projected from a reference pathway through KEGG orthologs, so not all of it need apply to this organism.
Class: Metabolism > Biosynthesis of other secondary metabolites

dTDP-L-Rha biosynthesis, Glc-1P => dTDP-L-Rha (module M00793, complete in this genome)
1) D-Glucose 1-phosphate => dTDP-glucose. dTTP + D-Glucose 1-phosphate <=> Diphosphate + dTDP-glucose (R02328, EC 2.7.7.24). Catalysed by glucose-1-phosphate thymidylyltransferase: rfbA (FOH10_30625).
2) dTDP-glucose => dTDP-4-oxo-6-deoxy-D-glucose. dTDP-glucose <=> dTDP-4-oxo-6-deoxy-D-glucose + H2O (R06513, EC 4.2.1.46). Catalysed by dTDP-glucose 4,6-dehydratase: rfbB (FOH10_30610).
3) dTDP-4-oxo-6-deoxy-D-glucose <=> dTDP-4-dehydro-beta-L-rhamnose (R06514, EC 5.1.3.13). Catalysed by dTDP-4-dehydrorhamnose 3,5-epimerase: FOH10_11470, FOH10_30630.
4) dTDP-4-dehydro-beta-L-rhamnose => dTDP-L-rhamnose. dTDP-L-rhamnose + NADP+ <=> dTDP-4-dehydro-beta-L-rhamnose + NADPH + H+ (R02777, EC 1.1.1.133). Catalysed by dTDP-4-dehydrorhamnose reductase: rfbD (FOH10_03535).

Further reactions
* D-Glucose 1-phosphate <=> D-Glucose 6-phosphate (R08639, EC 5.4.2.2). Catalysed by phosphoglucomutase: FOH10_05155.
* D-Glucose 6-phosphate <=> 1D-myo-Inositol 3-phosphate (R07324, EC 5.5.1.4). Catalysed by myo-inositol-1-phosphate synthase: FOH10_32345.
* 1D-myo-Inositol 3-phosphate => myo-Inositol. 1D-myo-Inositol 3-phosphate + H2O <=> myo-Inositol + Orthophosphate (R01187, EC 3.1.3.25). Catalysed by myo-inositol-1(or 4)-monophosphatase: FOH10_29450, FOH10_18685, FOH10_08875.
* myo-Inositol => 2,4,6/3,5-Pentahydroxycyclohexanone. myo-Inositol + NAD+ <=> 2,4,6/3,5-Pentahydroxycyclohexanone + NADH + H+ (R01183, EC 1.1.1.18). Catalysed by myo-inositol 2-dehydrogenase / D-chiro-inositol 1-dehydrogenase: FOH10_19405.
* D-Glucose => D-Glucose 6-phosphate. ATP + D-Glucose <=> ADP + D-Glucose 6-phosphate (R00299, EC 2.7.1.2). Catalysed by glucokinase: FOH10_04440; glucokinase: FOH10_34460, FOH10_08295.

Modules complete in this genome
* dTDP-L-Rha biosynthesis, Glc-1P => dTDP-L-Rha (M00793)
